A KEGG organism pathway
Organism: Gaopeijia maritima (Prokaryotes > Bacteria > Gemmatimonadota > Gaopeijia)
Projected from a reference pathway through KEGG orthologs, so not all of it need apply to this organism.
Only part of this genome's gene assignments is listed here.

[Reaction sequence 1]
1) Octanoyl-[acp] => [Lipoyl-carrier protein E2]-N6-octanoyl-L-lysine. Octanoyl-[acp] + Lipoyl-carrier protein E2 <=> [Lipoyl-carrier protein E2]-N6-octanoyl-L-lysine + Acyl-carrier protein (R12427, EC 2.3.1.181). Catalysed by lipoyl(octanoyl) transferase: lipB (V3331_07030).
2) [Lipoyl-carrier protein E2]-N6-octanoyl-L-lysine => Enzyme N6-(dihydrolipoyl)lysine. [Lipoyl-carrier protein E2]-N6-octanoyl-L-lysine + [Fe-S] cluster scaffold protein carrying a [4Fe-4S]2+ cluster + 2 S-Adenosyl-L-methionine + 2 Reduced [2Fe-2S] ferredoxin + 8 H+ <=> Enzyme N6-(dihydrolipoyl)lysine + [Fe-S] cluster scaffold protein + 2 Hydrogen sulfide + 4 Fe2+ + 2 L-Methionine + 2 5'-Deoxyadenosine + 2 Oxidized [2Fe-2S] ferredoxin (R12423, EC 2.8.1.8). Catalysed by lipoyl synthase: lipA (V3331_13675).
3) From the substrate of step 1: Octanoyl-[acp] => [Glycine cleavage system H]-N6-octanoyl-L-lysine. Octanoyl-[acp] + Glycine cleavage system H <=> [Glycine cleavage system H]-N6-octanoyl-L-lysine + Acyl-carrier protein (R12428, EC 2.3.1.181). Catalysed by lipoyl(octanoyl) transferase: lipB.
4) [Glycine cleavage system H]-N6-octanoyl-L-lysine => Dihydrolipoylprotein. [Glycine cleavage system H]-N6-octanoyl-L-lysine + [Fe-S] cluster scaffold protein carrying a [4Fe-4S]2+ cluster + 2 S-Adenosyl-L-methionine + 2 Reduced [2Fe-2S] ferredoxin + 8 H+ <=> Dihydrolipoylprotein + [Fe-S] cluster scaffold protein + 2 Hydrogen sulfide + 4 Fe2+ + 2 L-Methionine + 2 5'-Deoxyadenosine + 2 Oxidized [2Fe-2S] ferredoxin (R12424, EC 2.8.1.8). Catalysed by lipoyl synthase: lipA.

[Reaction sequence 2]
1) Glycine + Lipoylprotein <=> [Protein]-S8-aminomethyldihydrolipoyllysine + CO2 (R03425, EC 1.4.4.2). Catalysed by glycine cleavage system P protein (glycine dehydrogenase): gcvP (V3331_12975).
2) [Protein]-S8-aminomethyldihydrolipoyllysine + Tetrahydrofolate <=> Dihydrolipoylprotein + 5,10-Methylenetetrahydrofolate + Ammonia (R04125, EC 2.1.2.10). Catalysed by glycine cleavage system T protein (aminomethyltransferase): gcvT (V3331_08735).
3) Dihydrolipoylprotein <=> Lipoylprotein. Dihydrolipoylprotein + NAD+ <=> Lipoylprotein + NADH + H+ (R03815, EC 1.8.1.4). Catalysed by dihydrolipoyl dehydrogenase: lpdA (V3331_13640).
4) From the substrate of step 2: Glycine + Tetrahydrofolate => Ammonia + 5,10-Methylenetetrahydrofolate. Glycine + Tetrahydrofolate + NAD+ <=> 5,10-Methylenetetrahydrofolate + Ammonia + CO2 + NADH + H+ (R01221, EC 1.4.1.27). Catalysed by glycine cleavage system P protein (glycine dehydrogenase): gcvP; dihydrolipoyl dehydrogenase: lpdA; glycine cleavage system T protein (aminomethyltransferase): gcvT; glycine cleavage system H protein: gcvH (V3331_12980).

[Further reactions]
Pyruvate + Thiamin diphosphate => 2-(alpha-Hydroxyethyl)thiamine diphosphate. Pyruvate + Thiamin diphosphate <=> 2-(alpha-Hydroxyethyl)thiamine diphosphate + CO2 (R00014, EC 1.2.4.1). Catalysed by pyruvate dehydrogenase E1 component subunit alpha: pdhA (V3331_13670).
2-(alpha-Hydroxyethyl)thiamine diphosphate + Enzyme N6-(lipoyl)lysine <=> [Dihydrolipoyllysine-residue acetyltransferase] S-acetyldihydrolipoyllysine + Thiamin diphosphate (R03270, EC 1.2.4.1). Catalysed by pyruvate dehydrogenase E1 component subunit alpha: pdhA.
[Dihydrolipoyllysine-residue acetyltransferase] S-acetyldihydrolipoyllysine => Acetyl-CoA + Enzyme N6-(dihydrolipoyl)lysine. Acetyl-CoA + Enzyme N6-(dihydrolipoyl)lysine <=> CoA + [Dihydrolipoyllysine-residue acetyltransferase] S-acetyldihydrolipoyllysine (R02569, EC 2.3.1.12). Catalysed by pyruvate dehydrogenase E2 component (dihydrolipoyllysine-residue acetyltransferase): V3331_13660.
Enzyme N6-(dihydrolipoyl)lysine <=> Enzyme N6-(lipoyl)lysine. Enzyme N6-(dihydrolipoyl)lysine + NAD+ <=> Enzyme N6-(lipoyl)lysine + NADH + H+ (R07618, EC 1.8.1.4). Catalysed by dihydrolipoyl dehydrogenase: lpdA.
2-Oxoglutarate + Thiamin diphosphate => 3-Carboxy-1-hydroxypropyl-ThPP. 2-Oxoglutarate + Thiamin diphosphate <=> 3-Carboxy-1-hydroxypropyl-ThPP + CO2 (R00621, EC 1.2.4.2). Catalysed by 2-oxoglutarate dehydrogenase E1 component: V3331_12435.
3-Carboxy-1-hydroxypropyl-ThPP + Enzyme N6-(lipoyl)lysine <=> [Dihydrolipoyllysine-residue succinyltransferase] S-succinyldihydrolipoyllysine + Thiamin diphosphate (R03316, EC 1.2.4.2). Catalysed by 2-oxoglutarate dehydrogenase E1 component: V3331_12435.
Links Thiamin diphosphate + 3-Methyl-2-oxobutanoic acid and 2-Methyl-1-hydroxypropyl-ThPP. 3-Methyl-2-oxobutanoic acid + Thiamin diphosphate <=> 2-Methyl-1-hydroxypropyl-ThPP + CO2 (R07599, EC 1.2.4.4). Catalysed by 2-oxoisovalerate dehydrogenase E1 component: V3331_01530, V3331_10900.
Links 2-Methyl-1-hydroxypropyl-ThPP + Enzyme N6-(lipoyl)lysine and Thiamin diphosphate + [Dihydrolipoyllysine-residue (2-methylpropanoyl)transferase] S-(2-methylpropanoyl)dihydrolipoyllysine. 2-Methyl-1-hydroxypropyl-ThPP + Enzyme N6-(lipoyl)lysine <=> [Dihydrolipoyllysine-residue (2-methylpropanoyl)transferase] S-(2-methylpropanoyl)dihydrolipoyllysine + Thiamin diphosphate (R07600, EC 1.2.4.4). Catalysed by 2-oxoisovalerate dehydrogenase E1 component: V3331_01530, V3331_10900.
Links Thiamin diphosphate + 4-Methyl-2-oxopentanoate and 3-Methyl-1-hydroxybutyl-ThPP. 4-Methyl-2-oxopentanoate + Thiamin diphosphate <=> 3-Methyl-1-hydroxybutyl-ThPP + CO2 (R07601, EC 1.2.4.4). Catalysed by 2-oxoisovalerate dehydrogenase E1 component: V3331_01530, V3331_10900.
Links 3-Methyl-1-hydroxybutyl-ThPP + Enzyme N6-(lipoyl)lysine and Thiamin diphosphate + [Dihydrolipoyllysine-residue (2-methylpropanoyl)transferase] S-(3-methylbutanoyl)dihydrolipoyllysine. 3-Methyl-1-hydroxybutyl-ThPP + Enzyme N6-(lipoyl)lysine <=> [Dihydrolipoyllysine-residue (2-methylpropanoyl)transferase] S-(3-methylbutanoyl)dihydrolipoyllysine + Thiamin diphosphate (R07602, EC 1.2.4.4). Catalysed by 2-oxoisovalerate dehydrogenase E1 component: V3331_01530, V3331_10900.
Links Thiamin diphosphate + (S)-3-Methyl-2-oxopentanoic acid and 2-Methyl-1-hydroxybutyl-ThPP. (S)-3-Methyl-2-oxopentanoic acid + Thiamin diphosphate <=> 2-Methyl-1-hydroxybutyl-ThPP + CO2 (R07603, EC 1.2.4.4). Catalysed by 2-oxoisovalerate dehydrogenase E1 component: V3331_01530, V3331_10900.
Links 2-Methyl-1-hydroxybutyl-ThPP + Enzyme N6-(lipoyl)lysine and Thiamin diphosphate + [Dihydrolipoyllysine-residue (2-methylpropanoyl)transferase] S-(2-methylbutanoyl)dihydrolipoyllysine. 2-Methyl-1-hydroxybutyl-ThPP + Enzyme N6-(lipoyl)lysine <=> [Dihydrolipoyllysine-residue (2-methylpropanoyl)transferase] S-(2-methylbutanoyl)dihydrolipoyllysine + Thiamin diphosphate (R07604, EC 1.2.4.4). Catalysed by 2-oxoisovalerate dehydrogenase E1 component: V3331_01530, V3331_10900.

This pathway is Lipoic acid metabolism - Gaopeijia maritima.
KEGG pathway gmt00785
Class: Metabolism > Metabolism of cofactors and vitamins

[Modules complete in this genome]
Glycine cleavage system (M00621)
Lipoic acid biosynthesis, plants and bacteria, octanoyl-ACP => dihydrolipoyl-E2/H (M00881)
